# Phytohormone action > brassinosteroid > perception and signal transduction > transcription factor (BES/BZR)

Organism: Physcomitrium patens
Source: MapMan bin assignment (MapMan store resource 542)

Genes assigned to this bin (4):
- pp3c20_1120v3.1
- pp3c23_21930v3.1
- pp3c5_4880v3.1
- pp3c6_22390v3.1

Identifier: 11.3.2.4
Parent bin: Phytohormone action > brassinosteroid > perception and signal transduction
